# Chorismate Biosynthesis (SMP0399310)

Organism: Helicobacter canadensis MIT 98-5491
Category: Metabolite Pathway / Metabolic
Propagated by homology from SMP0000836

## Description
Chorismate is an intermediate in tyrosine, phenylalanine and tryptophan synthesis and a precursor for folic acid, ubiquinone, enterochelin and menaquinone. Three enzymes catalyze the first step in chorismate biosynthesis. Synthesis may be reduced by feedback inhibition of tyrosine, phenylalanine and tryptophan to the enzymes. The biosynthesis of chorismate starts with D-Erythrose-4-phosphate getting transformed into 3-deoxy-D-arabino-heptulosonate-7-phosphate through a phospho-2-dehydro-3-deoxyheptonate aldolase. This is followed by a 3-dehydroquinate synthase converting the 3-deoxy-D-arabino-heptulosonate-7-phosphate into a 3-dehydroquinate which in turn is conveted to 3-dehydroshikimate through a 3-dehydroquinate dehydratase. At this point 3-dehydroshikimate can be turned into Shikimic acid through 2 different reactions involving Quinate/shikimate dehydrogenase and shikimate dehydrogenase 2. Shikimic acid is phosphorylated by Shikimate kinase 2 into shikimate 3-phosphate. Shikimate 3- phophate and a phosphoenolpyruvic acid are then joined through a 3-phosphoshikimate 1-carboxyvinyltransferase to produce a 5-enoylpyruvyl-shikimate 3-phosphate while releasing a phosphate. This in turn produces our final product Chorismate through a chorismate synthase.

## Proteins
3-dehydroquinate synthase; Shikimate kinase; 3-phosphoshikimate 1-carboxyvinyltransferase; Chorismate synthase; Shikimate dehydrogenase (NADP(+))

## Genes in the diagram
mreB, aroB, HCAN_0180, aroK, aroA, aroC, aroE

## Compounds and other labels in the diagram
3-Dehydroquinate; 3-dehydroshikimate; 3-deoxy-D-arabino-heptulosonate-7-phosphate; 5-enolpyruvyl-shikimate 3-phosphate; Adenosine diphosphate; Adenosine triphosphate; Chorismate; D-Erythrose 4-phosphate; Hydrogen Ion; NADP; NADPH; Phosphate; Phosphoenolpyruvic acid; Protein; Quinate; shikimate 3-phosphate; Shikimic acid; Water

## Reactions among these elements
1. 3-deoxy-D-arabino-heptulosonate-7-phosphate => Phosphate + 3-Dehydroquinate; enzyme: 3-dehydroquinate synthase
2. 5-enolpyruvyl-shikimate 3-phosphate => Phosphate + Chorismate; enzyme: chorismate synthase
3. Shikimic acid + Adenosine triphosphate => shikimate 3-phosphate + Adenosine diphosphate + Hydrogen Ion; enzyme: shikimate kinase